EMBL GEMs Ilumatobacter nonamiensis YM16 303: Folate Metabolism
Organism: Ilumatobacter nonamiensis YM16 303
13 reactions and 10 genes.
The model file names no subsystems; reactions are grouped by the subsystem or pathway that their identifiers have in BiGG, VMH, KEGG or MetaCyc, so a group may be only a fragment of its pathway.

1. Glycolaldehyde dehydrogenase (GCALDD), EC 1.2.1.21
   Glycolaldehyde + H2O + Nicotinamide adenine dinucleotide → Glycolate + 2 H+ + Nicotinamide adenine dinucleotide - reduced  (cytosol)

2. 2-amino-4-hydroxy-6-hydroxymethyldihydropteridine diphosphokinase (HPPK)
   ATP + 2 Amino 4 hydroxy 6 hydroxymethyl 7 8 dihydropteridine → AMP + H+ + 2 Amino 4 hydroxy 6 hydroxymethyl 7 8 dihydropteridine diphosphate  (cytosol)
   Genes: WP_083914937.1

3. Dihydropteroate synthase (FOLD3), EC 2.5.1.15
   4-Aminobenzoate + 2 Amino 4 hydroxy 6 hydroxymethyl 7 8 dihydropteridine diphosphate → Dihydropteroate + Diphosphate  (cytosol)
   Genes: WP_083915071.1

4. Aminomethyltransferase (FOMETRi), EC 2.1.2.10
   5-Formyltetrahydrofolate + H+ → H2O + 5,10-Methenyltetrahydrofolate  (cytosol)
   Genes: WP_040492200.1

5. Methenyltetrahydrofolate cyclohydrolase (MTHFC), EC 3.5.4.9
   H2O + 5,10-Methenyltetrahydrofolate ⇌ 10-Formyltetrahydrofolate + H+  (cytosol)
   Genes: WP_040491739.1 or WP_040494564.1

6. Formyltetrahydrofolate deformylase (FTHFD), EC 3.5.1.10
   10-Formyltetrahydrofolate + H2O → Formate + H+ + 5,6,7,8-Tetrahydrofolate  (cytosol)
   Genes: WP_040495021.1

7. Formate-tetrahydrofolate ligase (FTHFLi), EC 6.3.4.3
   ATP + Formate + 5,6,7,8-Tetrahydrofolate → 10-Formyltetrahydrofolate + ADP + Phosphate  (cytosol)
   Genes: WP_040491739.1 or WP_040494564.1

8. Glycine Cleavage System (GLYCL), EC 2.1.2.10
   Glycine + Nicotinamide adenine dinucleotide + 5,6,7,8-Tetrahydrofolate → CO2 + 5,10-Methylenetetrahydrofolate + Nicotinamide adenine dinucleotide - reduced + Ammonium  (cytosol)
   Genes: WP_040492196.1

9. Methylenetetrahydrofolate dehydrogenase (NADP) (MTHFD), EC 1.5.1.5
   5,10-Methylenetetrahydrofolate + Nicotinamide adenine dinucleotide phosphate ⇌ 5,10-Methenyltetrahydrofolate + Nicotinamide adenine dinucleotide phosphate - reduced  (cytosol)
   Genes: WP_040491739.1

10. Tetrahydrofolate aminomethyltransferase (THFAT), EC 2.1.2.10
   H2O + 5,10-Methenyltetrahydrofolate → 5-Formyltetrahydrofolate + H+  (cytosol)
   Genes: WP_040493152.1

11. 5 formethyltetrahydrofolate cyclo ligase (FTHFCL), EC 6.3.3.2
   5-Formyltetrahydrofolate + ATP → ADP + 5,10-Methenyltetrahydrofolate + Phosphate  (cytosol)
   Genes: WP_083914161.1

12. Methylenetetrahydrofolate dehydrogenase  NAD (MTHFD2i), EC 1.5.1.15
   5,10-Methylenetetrahydrofolate + Nicotinamide adenine dinucleotide → 5,10-Methenyltetrahydrofolate + Nicotinamide adenine dinucleotide - reduced  (cytosol)
   Genes: WP_040491739.1

13. 5 10 methylenetetrahydrofolatereductase  NADPH (MTHFR3), EC 1.5.1.20
   2 H+ + 5,10-Methylenetetrahydrofolate + Nicotinamide adenine dinucleotide phosphate - reduced → 5-Methyltetrahydrofolate + Nicotinamide adenine dinucleotide phosphate  (cytosol)
   Genes: WP_040494651.1

Genes: WP_083915071.1, WP_040492200.1, WP_083914161.1, WP_040495021.1, WP_040491739.1, WP_040494564.1, WP_040492196.1, WP_083914937.1, WP_040494651.1, WP_040493152.1